Chorismate biosynthesis in Pseudomonas cerasi

Class: Metabolic intermediate biosynthesis. Proteins placed by automatic annotation (unreviewed entries).

Sub-pathway: chorismate from D-erythrose 4-phosphate and phosphoenolpyruvate
Step 1 of 7: 3-deoxy-7-phosphoheptulonate synthase (EC 2.5.1.54). Genes: aroF1 (PL963_02482, A0A193SNZ1), aroF3 (PL963_03241, A0A193SRG6)
  D-erythrose 4-phosphate + phosphoenolpyruvate + H2O = 7-phospho-2-dehydro-3-deoxy-D-arabino-heptonate + phosphate [RHEA:14717]
Step 2 of 7: 3-dehydroquinate synthase (EC 4.2.3.4). Genes: aroB (PL963_04928, A0A193SVL5)
  7-phospho-2-dehydro-3-deoxy-D-arabino-heptonate = 3-dehydroquinate + phosphate [RHEA:21968]
Step 3 of 7: 3-dehydroquinate dehydratase (EC 4.2.1.10). Genes: aroQ (PL963_04493, A0A193SUF8)
  3-dehydroquinate = 3-dehydroshikimate + H2O [RHEA:21096]
Step 4 of 7: shikimate dehydrogenase (NADP(+)) (EC 1.1.1.25). Genes: aroE1 (PL963_00039, A0A193SHF6), aroE3 (PL963_03182, A0A193SQV0)
  shikimate + NADP(+) = 3-dehydroshikimate + NADPH + H(+) [RHEA:17737]
Step 5 of 7: shikimate kinase (EC 2.7.1.71). Genes: aroK (PL963_04929, A0A193SY02)
  shikimate + ATP = 3-phosphoshikimate + ADP + H(+) [RHEA:13121]
Step 6 of 7: 3-phosphoshikimate 1-carboxyvinyltransferase (EC 2.5.1.19). Genes: aroA (PL963_00430, A0A193SK52)
  3-phosphoshikimate + phosphoenolpyruvate = 5-O-(1-carboxyvinyl)-3-phosphoshikimate + phosphate [RHEA:21256]
Step 7 of 7: chorismate synthase (EC 4.2.3.5). Genes: aroC (PL963_03550, A0A193SS55)
  5-O-(1-carboxyvinyl)-3-phosphoshikimate = chorismate + phosphate [RHEA:21020]
